Threonine biosynthesis in Haloplanus aerogenes JCM 16430

Genome GCF_003856835.1 (Euryarchaeota); 2 of 3 orthologous groups present.

- ThrB, Homoserine kinase (COG0083; EC 2.7.1.39): DU502_RS15275 (WP_121921610.1, 293 aa)
  L-homoserine + ATP = O-phospho-L-homoserine + ADP + H(+)
- ThrC, Threonine synthase (COG0498; EC 4.2.3.1): DU502_RS00790 (WP_121921163.1, 421 aa), DU502_RS02250 (WP_121919991.1, 352 aa), DU502_RS06660 (WP_121920767.1, 390 aa), DU502_RS08020 (WP_121918869.1, 392 aa)
  O-phospho-L-homoserine + H2O = L-threonine + phosphate
Not found in this genome: SrkA (COG2334)
